Protein homeostasis > ubiquitin-proteasome system > ubiquitin-fold protein conjugation > RUB/NEDD8 conjugation (neddylation) > RUB ligase E3 activities > RUB ligase E3 protein (RBX1)
Aquilegia oxysepala, MapMan bin assignment (PLAZA 5.0)

Identifier: 19.2.2.3.4.1
Parent bin: Protein homeostasis > ubiquitin-proteasome system > ubiquitin-fold protein conjugation > RUB/NEDD8 conjugation (neddylation) > RUB ligase E3 activities

Genes assigned to this bin (2):
- Aqoxy7G01032
- Aqoxy7G04102
